Organism: Setaria viridis
Source: MapMan bin assignment (PLAZA 5.0)

Genes assigned to this bin (2):
- LOC117836234
- LOC117849160

MapMan bin: Cellular respiration > pyruvate oxidation > mitochondrial pyruvate dehydrogenase complex > component E2
Identifier: 2.2.1.2
Parent bin: Cellular respiration > pyruvate oxidation > mitochondrial pyruvate dehydrogenase complex
